Organism: Cardamine hirsuta
Source: MapMan bin assignment (PLAZA 5.0)

Genes assigned to this bin (1):
- CARHR252570

MapMan bin: Nucleotide metabolism > purines > catabolism > allantoinase
Identifier: 6.1.5.7
Parent bin: Nucleotide metabolism > purines > catabolism
